# Multi-process regulation > Programmed Cell Death (PCD) system > vacuole-mediated cell death > metacaspase-like regulator (MCP2)

Organism: Erigeron canadensis
Source: MapMan bin assignment (PLAZA 5.0)

Genes assigned to this bin (5):
- ECA234G1827
- ECA234G1641
- ECA248G2318
- ECA236G3306
- ECA234G4157

Identifier: 27.2.4.3
Parent bin: Multi-process regulation > Programmed Cell Death (PCD) system > vacuole-mediated cell death
